Ribosome 30S subunit in Peptoclostridium acidaminophilum DSM 3953

Genome GCF_000597865.1 (Clostridia); 20 of 21 orthologous groups present.

- RpsA, Ribosomal protein S1 (COG0539): EAL2_RS08955 (WP_025436059.1, 383 aa)
- RpsB, Ribosomal protein S2 (COG0052): EAL2_RS06655 (WP_025435616.1, 242 aa)
- RpsC, Ribosomal protein S3 (COG0092): EAL2_RS00775 (WP_025434540.1, 254 aa)
- RpsD, Ribosomal protein S4 or related protein (COG0522): EAL2_RS00885 (WP_025434562.1, 206 aa)
- RpsE, Ribosomal protein S5 (COG0098): EAL2_RS00830 (WP_025434551.1, 168 aa)
- RpsF, Ribosomal protein S6 (COG0360): EAL2_RS10875 (WP_025436412.1, 97 aa)
- RpsG, Ribosomal protein S7 (COG0049): EAL2_RS00725 (WP_025434531.1, 156 aa)
- RpsH, Ribosomal protein S8 (COG0096): EAL2_RS00815 (WP_025434548.1, 132 aa)
- RpsI, Ribosomal protein S9 (COG0103): EAL2_RS00925 (WP_025434570.1, 130 aa)
- RpsJ, Ribosomal protein S10 (COG0051): EAL2_RS00740 (WP_025434533.1, 102 aa)
- RpsK, Ribosomal protein S11 (COG0100): EAL2_RS00880 (WP_025434561.1, 131 aa)
- RpsL, Ribosomal protein S12 (COG0048): EAL2_RS00720 (WP_025434530.1, 140 aa)
- RpsM, Ribosomal protein S13 (COG0099): EAL2_RS00875 (WP_025434560.1, 123 aa)
- RpsN, Ribosomal protein S14 (COG0199): EAL2_RS00810 (WP_025434547.1, 61 aa)
- RpsO, Ribosomal protein S15P/S13E (COG0184): EAL2_RS06555 (WP_025435597.1, 88 aa)
- RpsQ, Ribosomal protein S17 (COG0186): EAL2_RS00790 (WP_025434543.1, 84 aa)
- RpsR, Ribosomal protein S18 (COG0238): EAL2_RS10865 (WP_025436410.1, 77 aa)
- RpsS, Ribosomal protein S19 (COG0185): EAL2_RS00765 (WP_025434538.1, 93 aa)
- RpsT, Ribosomal protein S20 (COG0268): EAL2_RS07210 (WP_025435726.1, 90 aa)
- RpsU, Ribosomal protein S21 (COG0828): EAL2_RS07155 (WP_025435715.1, 58 aa)
Not found in this genome: RpsP (COG0228)
